Pathway: Quorum sensing - Desulfomicrobium baculatum
KEGG pathway dba02024
Organism: Desulfomicrobium baculatum (Prokaryotes > Bacteria > Thermodesulfobacteriota > Desulfomicrobium)
Projected from a reference pathway through KEGG orthologs, so not all of it need apply to this organism.
Class: Cellular Processes > Cellular community - prokaryotes

[Genes]
Dbac_2812: Anthranilate synthase [K01657; EC 4.1.3.27]
Dbac_2813: glutamine amidotransferase of anthranilate synthase [K01658; EC 4.1.3.27]
Dbac_1575: Antibiotic biosynthesis monooxygenase [K11530; EC 5.3.1.32]
Dbac_0204: Antibiotic biosynthesis monooxygenase [K11530; EC 5.3.1.32]
Dbac_0791: conserved hypothetical protein [K02055]
Dbac_0789: binding-protein-dependent transport systems inner membrane component [K02053]
Dbac_0790: binding-protein-dependent transport systems inner membrane component [K02054]
Dbac_0792: ABC transporter related [K02052]
Dbac_1211: Extracellular ligand-binding receptor [K01999]
Dbac_3208: Extracellular ligand-binding receptor [K01999]
Dbac_2285: Extracellular ligand-binding receptor [K01999]
Dbac_0611: Extracellular ligand-binding receptor [K01999]
Dbac_0744: Extracellular ligand-binding receptor [K01999]
Dbac_2502: Extracellular ligand-binding receptor [K01999]
Dbac_0522: Extracellular ligand-binding receptor [K01999]
Dbac_0995: Extracellular ligand-binding receptor [K01999]
Dbac_1404: Extracellular ligand-binding receptor [K01999]
Dbac_0974: Extracellular ligand-binding receptor [K01999]
Dbac_1212: inner-membrane translocator [K01997]
Dbac_3207: inner-membrane translocator [K01997]
Dbac_2283: inner-membrane translocator [K01997]
Dbac_0612: inner-membrane translocator [K01997]
Dbac_2501: inner-membrane translocator [K01997]
Dbac_0521: inner-membrane translocator [K01997]
Dbac_0996: inner-membrane translocator [K01997]
Dbac_1408: inner-membrane translocator [K01997]
Dbac_0520: inner-membrane translocator [K01998]
Dbac_0613: inner-membrane translocator [K01998]
Dbac_1407: inner-membrane translocator [K01998]
Dbac_0997: inner-membrane translocator [K01998]
Dbac_1213: inner-membrane translocator [K01998]
Dbac_2284: inner-membrane translocator [K01998]
Dbac_2500: inner-membrane translocator [K01998]
Dbac_3206: inner-membrane translocator [K01998]
Dbac_1214: ABC transporter related [K01995]
Dbac_3205: ABC transporter related [K01995]
Dbac_2281: ABC transporter related [K01995]
Dbac_0614: ABC transporter related [K01995]
Dbac_2499: ABC transporter related [K01995]
Dbac_0519: ABC transporter related [K01995]
Dbac_0998: ABC transporter related [K01995]
Dbac_1406: ABC transporter related [K01995]
Dbac_0518: ABC transporter related [K01996]
Dbac_0615: ABC transporter related [K01996]
Dbac_0999: ABC transporter related [K01996]
Dbac_1215: ABC transporter related [K01996]
Dbac_2286: ABC transporter related [K01996]
Dbac_2498: ABC transporter related [K01996]
Dbac_3204: ABC transporter related [K01996]
Dbac_0006: von Willebrand factor type A [K20276]
Dbac_2282: AMP-dependent synthetase and ligase [K01897; EC 6.2.1.3]
Dbac_1611: AMP-dependent synthetase and ligase [K01897; EC 6.2.1.3]
Dbac_1690: AMP-dependent synthetase and ligase [K01897; EC 6.2.1.3]
Dbac_0350: cyclic nucleotide-binding protein [K10914]
Dbac_0062: riboflavin biosynthesis protein RibD [K11752; EC 3.5.4.26, 1.1.1.193]
Dbac_0539: protein of unknown function DUF606 [K09936]
Dbac_0101: RND efflux system, outer membrane lipoprotein, NodT family [K18139]
Dbac_2178: RND efflux system, outer membrane lipoprotein, NodT family [K18139]
Dbac_2360: RND efflux system, outer membrane lipoprotein, NodT family [K18139]
Dbac_1792: extracellular solute-binding protein family 5 [K02035]
Dbac_2920: extracellular solute-binding protein family 5 [K02035]
Dbac_1793: binding-protein-dependent transport systems inner membrane component [K02033]
Dbac_2921: binding-protein-dependent transport systems inner membrane component [K02033]
Dbac_1794: binding-protein-dependent transport systems inner membrane component [K02034]
Dbac_2922: binding-protein-dependent transport systems inner membrane component [K02034]
Dbac_1795: oligopeptide/dipeptide ABC transporter, ATPase subunit [K02031]
Dbac_2923: oligopeptide/dipeptide ABC transporter, ATPase subunit [K02031]
Dbac_2924: oligopeptide/dipeptide ABC transporter, ATPase subunit [K02032]
Dbac_1796: oligopeptide/dipeptide ABC transporter, ATPase subunit [K02032]
Dbac_3157: 60 kDa inner membrane insertion protein [K03217]
Dbac_2787: preprotein translocase, SecE subunit [K03073]
Dbac_0881: preprotein translocase, SecG subunit [K03075]
Dbac_2754: preprotein translocase, SecY subunit [K03076]
Dbac_0680: preprotein translocase, YajC subunit [K03210]
Dbac_1343: SecA DEAD domain protein [K03070; EC 7.4.2.8]
Dbac_3318: preprotein translocase, SecA subunit [K03070; EC 7.4.2.8]
Dbac_0390: signal recognition particle-docking protein FtsY [K03110]
Dbac_3304: signal recognition particle protein [K03106; EC 3.6.5.4]
